Organism: Beta vulgaris subsp. vulgaris
Source: MapMan bin assignment (MapMan store resource 534)

Subgroup 1 (6):
bv3_066450_hstn bv5_119640_euwj bv1_013200_yeoq bv4_074750_hepm bv3_066440_kpep bv3_054880_ugrx

Subgroup 2 (1):
bv5_106710_qqpe

Subgroup 3 (1):
bv6_138750_nrfp

Plant-specific (5):
bv7_169260_ezym bv9_226140_myxh bv7_169270_ihzw bv7_163120_gqkz bv8_191110_kfqo

MapMan bin: Protein homeostasis > ubiquitin-proteasome system > ubiquitin-fold protein conjugation > ubiquitin conjugation (ubiquitylation) > ubiquitin-ligase E3 activities > RBR-type E3 ligase activities
Identifier: 19.2.2.1.4.4
Parent bin: Protein homeostasis > ubiquitin-proteasome system > ubiquitin-fold protein conjugation > ubiquitin conjugation (ubiquitylation) > ubiquitin-ligase E3 activities
Child terms with annotated genes: Protein homeostasis > ubiquitin-proteasome system > ubiquitin-fold protein conjugation > ubiquitin conjugation (ubiquitylation) > ubiquitin-ligase E3 activities > RBR-type E3 ligase activities > E3 ubiquitin ligase (RBR-Ariadne) (6); Protein homeostasis > ubiquitin-proteasome system > ubiquitin-fold protein conjugation > ubiquitin conjugation (ubiquitylation) > ubiquitin-ligase E3 activities > RBR-type E3 ligase activities > E3 ubiquitin ligase (ARA54) (1); Protein homeostasis > ubiquitin-proteasome system > ubiquitin-fold protein conjugation > ubiquitin conjugation (ubiquitylation) > ubiquitin-ligase E3 activities > RBR-type E3 ligase activities > E3 ubiquitin ligase (RBR-Helicase) (1); Protein homeostasis > ubiquitin-proteasome system > ubiquitin-fold protein conjugation > ubiquitin conjugation (ubiquitylation) > ubiquitin-ligase E3 activities > RBR-type E3 ligase activities > plant-specific E3 ubiquitin ligase (RSL/RFA) (5)
